Pectin degradation in Pseudoxanthomonas suwonensis 11-1

Class: Glycan metabolism. Proteins placed by automatic annotation (unreviewed entries).

Sub-pathway: 2-dehydro-3-deoxy-D-gluconate from pectin
Step 4 of 5: 5-dehydro-4-deoxy-D-glucuronate isomerase (EC 5.3.1.17). Genes: kduI (Psesu_0018, E6WNY3)
  5-dehydro-4-deoxy-D-glucuronate = 3-deoxy-D-glycero-2,5-hexodiulosonate [RHEA:23896]
